# RNA polymerase - Mesorhizobium australicum
KEGG pathway mam03020
Organism: Mesorhizobium australicum (Prokaryotes > Bacteria > Alphaproteobacteria > Mesorhizobium)
Genes are placed on KEGG's reference pathway by orthology. The organism may not use every step.
Only part of this genome's gene assignments is listed here.
Class: Genetic Information Processing > Transcription

Genes:
  Mesau_04222: DNA-directed RNA polymerase, alpha subunit [K03040; EC 2.7.7.6]
  Mesau_04256: DNA-directed RNA polymerase, beta subunit [K03043; EC 2.7.7.6]
  Mesau_04255: DNA-directed RNA polymerase, beta'' subunit, predominant form [K03046; EC 2.7.7.6]
  Mesau_04885: DNA-directed RNA polymerase, omega subunit [K03060; EC 2.7.7.6]
